Organism: Setaria viridis
Source: MapMan bin assignment (PLAZA 5.0)

Component SNAPC1 (1):
LOC117849362

Component SNAPC3/SRD2 (1):
- LOC117857419 (snRNA-activating protein complex subunit)

Component SNAPC4 (1):
LOC117843711

MapMan bin: RNA biosynthesis > RNA polymerase II-dependent transcription > transcription initiation > SNAP snRNA transcription factor complex
Identifier: 15.3.3.7
Parent bin: RNA biosynthesis > RNA polymerase II-dependent transcription > transcription initiation
Child terms with annotated genes: RNA biosynthesis > RNA polymerase II-dependent transcription > transcription initiation > SNAP snRNA transcription factor complex > component SNAPC1 (1); RNA biosynthesis > RNA polymerase II-dependent transcription > transcription initiation > SNAP snRNA transcription factor complex > component SNAPC3/SRD2 (1); RNA biosynthesis > RNA polymerase II-dependent transcription > transcription initiation > SNAP snRNA transcription factor complex > component SNAPC4 (1)
